A KEGG organism pathway
Organism: Aeromonas caviae (Prokaryotes > Bacteria > other Gammaproteobacteria > Aeromonas)
Genes are placed on KEGG's reference pathway by orthology. The organism may not use every step.
Only part of this genome's gene assignments is listed here.

Reactions:
  Hydrogen selenide => Selenophosphoric acid. ATP + Hydrogen selenide + H2O <=> AMP + Selenophosphoric acid + Orthophosphate (R03595, EC 2.7.9.3). Catalysed by selenide, water dikinase: VI35_10700.
  L-Seryl-tRNA(Sec) + Selenophosphoric acid => L-Selenocysteinyl-tRNA(Sec). L-Seryl-tRNA(Sec) + Selenophosphoric acid <=> L-Selenocysteinyl-tRNA(Sec) + Orthophosphate (R08219, EC 2.9.1.1). Catalysed by L-seryl-tRNA(Ser) seleniumtransferase: VI35_01865.
  Selenate => Adenylyl selenate. ATP + Selenate <=> Diphosphate + Adenylyl selenate (R04929, EC 2.7.7.4). Catalysed by sulfate adenylyltransferase subunit 1: VI35_03525; sulfate adenylyltransferase subunit 2: VI35_03520.
  L-Selenocysteine => L-Selenocystathionine. O-Phosphorylhomoserine + L-Selenocysteine <=> L-Selenocystathionine + Orthophosphate (R04944, EC 2.5.1.48). Catalysed by cystathionine gamma-synthase: metB (VI35_02945).
  L-Selenocystathionine => Selenohomocysteine. L-Selenocystathionine + H2O <=> Selenohomocysteine + Ammonia + Pyruvate (R04941, EC 4.4.1.13). Catalysed by cysteine-S-conjugate beta-lyase: VI35_05760.
  Selenohomocysteine => L-Selenomethionine. Selenohomocysteine + 5-Methyltetrahydropteroyltri-L-glutamate <=> L-Selenomethionine + Tetrahydropteroyltri-L-glutamate (R09365, EC 2.1.1.13, 2.1.1.14). Catalysed by 5-methyltetrahydrofolate--homocysteine methyltransferase: VI35_19290; 5-methyltetrahydropteroyltriglutamate--homocysteine methyltransferase: VI35_11855.
  L-Selenomethionine => Selenomethionyl-tRNA(Met). ATP + L-Selenomethionine + tRNA(Met) <=> AMP + Diphosphate + Selenomethionyl-tRNA(Met) (R04773, EC 6.1.1.10). Catalysed by methionyl-tRNA synthetase: metG (VI35_10735).
  L-Selenocysteine => L-Selenocystathionine. O-Succinyl-L-homoserine + L-Selenocysteine <=> L-Selenocystathionine + Succinate (R04946, EC 2.5.1.48). Catalysed by cystathionine gamma-synthase: metB.
  Selenite => Hydrogen selenide. Hydrogen selenide + 3 NADP+ + 3 H2O <=> Selenite + 3 NADPH + 5 H+ (R03596, EC 1.8.1.9). Catalysed by thioredoxin reductase (NADPH): trxB (VI35_09610).
  Methylselenic acid => Methaneselenol. 2 NADPH + 2 H+ + Methylselenic acid <=> 2 NADP+ + 2 H2O + Methaneselenol (R09372, EC 1.8.1.9). Catalysed by thioredoxin reductase (NADPH): trxB.

The pathway described above: Selenocompound metabolism - Aeromonas caviae
KEGG pathway acav00450
Class: Metabolism > Metabolism of other amino acids
